Gluconeogenesis in Sphingomonas jatrophae

Class: Carbohydrate biosynthesis. Proteins placed by automatic annotation (unreviewed entries).

Member: glucose-6-phosphate isomerase (EC 5.3.1.9). Genes: pgi (SAMN05192580_3516, A0A1I6M5S4)
  alpha-D-glucose 6-phosphate = beta-D-fructose 6-phosphate [RHEA:11816]
Member: triose-phosphate isomerase (EC 5.3.1.1). Genes: tpiA (SAMN05192580_0149, A0A1I6JE22)
  D-glyceraldehyde 3-phosphate = dihydroxyacetone phosphate [RHEA:18585]
Member: phosphoenolpyruvate carboxykinase (ATP) (EC 4.1.1.49). Genes: pckA (SAMN05192580_2324, A0A1I6L5L3)
  oxaloacetate + ATP = phosphoenolpyruvate + ADP + CO2 [RHEA:18617]
